Organism: Enterovibrio nigricans DSM 22720. Proteins placed by automatic annotation (unreviewed entries).

Sub-pathway: (S)-dihydroorotate from bicarbonate
Step 1 of 3: carbamoyl-phosphate synthase (glutamine-hydrolyzing) (EC 6.3.5.5); glutaminase (EC 3.5.1.2). Genes: carA (SAMN02745132_00070, A0A1T4TST9)
  hydrogencarbonate + L-glutamine + 2 ATP + H2O = carbamoyl phosphate + L-glutamate + 2 ADP + phosphate + 2 H(+) [RHEA:18633]
  L-glutamine + H2O = L-glutamate + NH4(+) [RHEA:15889]
Step 1 of 3: carbamoyl-phosphate synthase (glutamine-hydrolyzing) (EC 6.3.5.5); carbamoyl-phosphate synthase (ammonia) (EC 6.3.4.16). Genes: carB (SAMN02745132_00069, A0A1T4TTF5)
  hydrogencarbonate + L-glutamine + 2 ATP + H2O = carbamoyl phosphate + L-glutamate + 2 ADP + phosphate + 2 H(+) [RHEA:18633]
  hydrogencarbonate + NH4(+) + 2 ATP = carbamoyl phosphate + 2 ADP + phosphate + 2 H(+) [RHEA:18029]
Step 2 of 3: aspartate carbamoyltransferase (EC 2.1.3.2). Genes: pyrB (SAMN02745132_02164, A0A1T4UPM2)
  carbamoyl phosphate + L-aspartate = N-carbamoyl-L-aspartate + phosphate + H(+) [RHEA:20013]
Step 3 of 3: dihydroorotase (EC 3.5.2.3). Genes: pyrC (SAMN02745132_04458, A0A1T4VWT5)
  (S)-dihydroorotate + H2O = N-carbamoyl-L-aspartate + H(+) [RHEA:24296]

Sub-pathway: orotate from (S)-dihydroorotate (quinone route)
Step 1 of 1: dihydroorotate dehydrogenase (quinone) (EC 1.3.5.2). Genes: pyrD (SAMN02745132_01991, A0A1T4UL73)
  (S)-dihydroorotate + a quinone = orotate + a quinol [RHEA:30187]

Sub-pathway: UMP from orotate
Step 1 of 2: orotate phosphoribosyltransferase (EC 2.4.2.10). Genes: pyrE (SAMN02745132_01727, A0A1T4UGX5)
  orotidine 5'-phosphate + diphosphate = orotate + 5-phospho-alpha-D-ribose 1-diphosphate [RHEA:10380]
Step 2 of 2: orotidine-5'-phosphate decarboxylase (EC 4.1.1.23). Genes: pyrF (SAMN02745132_00778, A0A1T4U586)
  orotidine 5'-phosphate + H(+) = UMP + CO2 [RHEA:11596]

Pathway: UMP biosynthesis via de novo pathway (pyrimidine metabolism) in Enterovibrio nigricans DSM 22720.
